One subsystem of EMBL GEMs Tessaracoccus lapidicaptus IPBSL 7, a genome-scale metabolic model of Tessaracoccus lapidicaptus IPBSL 7: 12 reactions and 13 genes.
The model file names no subsystems; reactions are grouped by the subsystem or pathway that their identifiers have in BiGG, VMH, KEGG or MetaCyc, so a group may be only a fragment of its pathway.

reaction | equation | compartment | EC | gene rule | PMID
Acetate kinase | Acetate + ATP <=> Acetyl phosphate + ADP | cytosol | 2.7.2.15 | WP_078919812.1 | -
Phosphotransacetylase | Acetyl-CoA + Phosphate <=> Acetyl phosphate + Coenzyme A | cytosol | 2.3.1.8 | WP_068752187.1 or WP_068752336.1 | -
Aldose reductase (acetol) | Acetol + H+ + Nicotinamide adenine dinucleotide phosphate - reduced => (S)-Propane-1,2-diol + Nicotinamide adenine dinucleotide phosphate | cytosol | - | WP_068752188.1 | -
D-Lactaldehyde NAD+ oxidoreductase (glutathione-formylating) | Reduced glutathione + D-Lactaldehyde + Nicotinamide adenine dinucleotide <=> H+ + (R)-S-Lactoylglutathione + Nicotinamide adenine dinucleotide - reduced | cytosol | - | WP_068751975.1 | -
Oxaloacetate decarboxylase | H+ + Oxaloacetate => CO2 + Pyruvate | cytosol | 4.1.1.3 | WP_068751540.1 | -
Pyruvate formate lyase | Coenzyme A + Pyruvate => Acetyl-CoA + Formate | cytosol | 2.3.1.54 | WP_068749489.1 or (WP_068749489.1 and WP_078920498.1) | -
Acetaldehyde dehydrogenase (acetylating) | Acetaldehyde + Coenzyme A + Nicotinamide adenine dinucleotide <=> Acetyl-CoA + H+ + Nicotinamide adenine dinucleotide - reduced | cytosol | 1.2.1.10 | WP_068752180.1 or WP_078920509.1 | -
Succinyl-CoA:acetate CoA transferase | Acetate + Succinyl-CoA <=> Acetyl-CoA + Succinate | cytosol | 2.8.3.18 | WP_068749758.1 | -
Pyruvate synthase | Coenzyme A + 2 Flavodoxin semi oxidized + Pyruvate => Acetyl-CoA + CO2 + 2 Flavodoxin reduced + H+ | cytosol | - | WP_068750429.1 | -
Pyruvate decarboxylase | H+ + Pyruvate => Acetaldehyde + CO2 | cytosol | 4.1.1.1 | WP_068751975.1 | -
Alcohol dehydrogenase  reverse rxn  acetaldehyde   ethanol | Acetaldehyde + H+ + Nicotinamide adenine dinucleotide - reduced => Ethanol + Nicotinamide adenine dinucleotide | cytosol | 1.1.1.71 | WP_068751536.1 | -
Alcohol dehydrogenase (ethanol) | Ethanol + Nicotinamide adenine dinucleotide <=> Acetaldehyde + H+ + Nicotinamide adenine dinucleotide - reduced | cytosol | 1.1.1.71 | WP_068751536.1 or WP_068751975.1 or WP_068752188.1 | -

Subsystem: Pyruvate metabolism